# Monobactam biosynthesis - Mycolicibacterium holsaticum
KEGG pathway mhol00261
Organism: Mycolicibacterium holsaticum (Prokaryotes > Bacteria > Actinomycetota > Mycolicibacterium)
Projected from a reference pathway through KEGG orthologs, so not all of it need apply to this organism.
Only part of this genome's gene assignments is listed here.
Class: Metabolism > Biosynthesis of other secondary metabolites

[Reactions]
- Sulfate => Adenylyl sulfate. ATP + Sulfate <=> Diphosphate + Adenylyl sulfate (R00529, EC 2.7.7.4). Catalysed by bifunctional enzyme CysN/CysC: cysC (K3U96_07265); sulfate adenylyltransferase subunit 2: cysD (K3U96_07260).
- (2S,4S)-4-Hydroxy-2,3,4,5-tetrahydrodipicolinate => 2,3,4,5-Tetrahydrodipicolinate. 2,3,4,5-Tetrahydrodipicolinate + NAD+ + H2O <=> (2S,4S)-4-Hydroxy-2,3,4,5-tetrahydrodipicolinate + NADH + H+ (R04198, EC 1.17.1.8). Catalysed by 4-hydroxy-tetrahydrodipicolinate reductase: K3U96_18055.
- (2S,4S)-4-Hydroxy-2,3,4,5-tetrahydrodipicolinate => 2,3,4,5-Tetrahydrodipicolinate. 2,3,4,5-Tetrahydrodipicolinate + NADP+ + H2O <=> (2S,4S)-4-Hydroxy-2,3,4,5-tetrahydrodipicolinate + NADPH + H+ (R04199, EC 1.17.1.8). Catalysed by 4-hydroxy-tetrahydrodipicolinate reductase: K3U96_18055.
